Pathway: Pyruvate metabolism - Marinitoga aeolica
KEGG pathway maeo00620
Organism: Marinitoga aeolica (Prokaryotes > Bacteria > Thermotogota > Marinitoga)
Genes are placed on KEGG's reference pathway by orthology. The organism may not use every step.
Only part of this genome's gene assignments is listed here.
Class: Metabolism > Carbohydrate metabolism

## Pyruvate oxidation, pyruvate => acetyl-CoA (module M00307, complete in this genome)
1) Pyruvate + Thiamin diphosphate => 2-(alpha-Hydroxyethyl)thiamine diphosphate. Pyruvate + Thiamin diphosphate <=> 2-(alpha-Hydroxyethyl)thiamine diphosphate + CO2 (R00014, EC 1.2.4.1). Catalysed by pyruvate dehydrogenase E1 component subunit alpha: pdhA (JRV97_00035); pyruvate dehydrogenase E1 component subunit beta: JRV97_00040.
2) 2-(alpha-Hydroxyethyl)thiamine diphosphate + Enzyme N6-(lipoyl)lysine <=> [Dihydrolipoyllysine-residue acetyltransferase] S-acetyldihydrolipoyllysine + Thiamin diphosphate (R03270, EC 1.2.4.1). Catalysed by pyruvate dehydrogenase E1 component subunit alpha: pdhA; pyruvate dehydrogenase E1 component subunit beta: JRV97_00040.
3) [Dihydrolipoyllysine-residue acetyltransferase] S-acetyldihydrolipoyllysine <=> Acetyl-CoA + Enzyme N6-(dihydrolipoyl)lysine. Acetyl-CoA + Enzyme N6-(dihydrolipoyl)lysine <=> CoA + [Dihydrolipoyllysine-residue acetyltransferase] S-acetyldihydrolipoyllysine (R02569, EC 2.3.1.12). Catalysed by pyruvate dehydrogenase E2 component (dihydrolipoyllysine-residue acetyltransferase): JRV97_00045.
  Alternative to steps 1-3: Pyruvate => Acetyl-CoA. Pyruvate + CoA + NAD+ <=> Acetyl-CoA + CO2 + NADH + H+ (R00209, EC 1.2.1.104). Catalysed by pyruvate dehydrogenase E1 component subunit alpha: pdhA; pyruvate dehydrogenase E1 component subunit beta: JRV97_00040; dihydrolipoyl dehydrogenase: lpdA (JRV97_00050), lpdA (JRV97_08045); pyruvate dehydrogenase E2 component (dihydrolipoyllysine-residue acetyltransferase): JRV97_00045. Alternatively: 2 Reduced ferredoxin + Acetyl-CoA + CO2 + 2 H+ <=> 2 Oxidized ferredoxin + Pyruvate + CoA (R01196, EC 1.2.7.1, 1.2.7.11). Catalysed by pyruvate ferredoxin oxidoreductase alpha subunit: porA (JRV97_02920); pyruvate ferredoxin oxidoreductase beta subunit: JRV97_02915; pyruvate ferredoxin oxidoreductase delta subunit: JRV97_02925; pyruvate ferredoxin oxidoreductase gamma subunit: JRV97_02930; 2-oxoglutarate/2-oxoacid ferredoxin oxidoreductase subunit alpha: JRV97_06440, JRV97_10290; 2-oxoglutarate/2-oxoacid ferredoxin oxidoreductase subunit beta: JRV97_05920, JRV97_10285.
4) Enzyme N6-(dihydrolipoyl)lysine <=> Enzyme N6-(lipoyl)lysine. Enzyme N6-(dihydrolipoyl)lysine + NAD+ <=> Enzyme N6-(lipoyl)lysine + NADH + H+ (R07618, EC 1.8.1.4). Catalysed by dihydrolipoyl dehydrogenase: lpdA.

## Phosphate acetyltransferase-acetate kinase pathway, acetyl-CoA => acetate (module M00579, complete in this genome)
1) Acetyl-CoA <=> Acetyl phosphate. Acetyl-CoA + Orthophosphate <=> CoA + Acetyl phosphate (R00230, EC 2.3.1.8). Catalysed by putative phosphotransacetylase: JRV97_10475.
2) Acetyl phosphate <=> Acetate. ATP + Acetate <=> ADP + Acetyl phosphate (R00315, EC 2.7.2.1). Catalysed by acetate kinase: JRV97_03595.

## Further reactions
  Pyruvate <=> Phosphoenolpyruvate. ATP + Pyruvate + Orthophosphate <=> AMP + Phosphoenolpyruvate + Diphosphate (R00206, EC 2.7.9.1). Catalysed by pyruvate, orthophosphate dikinase: JRV97_08320.
  Acetyl phosphate => Acetate. Acetyl phosphate + H2O <=> Acetate + Orthophosphate (R00317, EC 3.6.1.7). Catalysed by acylphosphatase: JRV97_08830.
  Acetyl-CoA => Acetoacetyl-CoA. 2 Acetyl-CoA <=> CoA + Acetoacetyl-CoA (R00238, EC 2.3.1.9). Catalysed by acetyl-CoA C-acetyltransferase: JRV97_01845.
  Oxaloacetate <=> Phosphoenolpyruvate. ATP + Oxaloacetate <=> ADP + Phosphoenolpyruvate + CO2 (R00341, EC 4.1.1.49). Catalysed by phosphoenolpyruvate carboxykinase (ATP): JRV97_06650.
  Oxaloacetate => Pyruvate. Oxaloacetate + 2 Sodium cation <=> Pyruvate + CO2 + 2 Sodium cation (R12212, EC 7.2.4.2). Catalysed by oxaloacetate decarboxylase (Na+ extruding) subunit alpha: JRV97_03510; carboxybiotin decarboxylase: JRV97_06430.
  Ethanol <=> Acetaldehyde. Ethanol + NAD+ <=> Acetaldehyde + NADH + H+ (R00754, EC 1.1.1.1). Catalysed by alcohol dehydrogenase: JRV97_03210.

## Modules complete in this genome
  Phosphate acetyltransferase-acetate kinase pathway, acetyl-CoA => acetate (M00579)
  Pyruvate oxidation, pyruvate => acetyl-CoA (M00307)
